Pathway: ATP-dependent chromatin remodeling - Trematomus bernacchii (emerald rockcod)
KEGG pathway tben03082
Organism: Trematomus bernacchii (emerald rockcod) (Eukaryotes > Animals > Fishes > other Teleostei)
The steps and any description are KEGG's general ones. This genome's genes are matched to them by orthology.
Class: Genetic Information Processing > Chromosome

## Genes
pole3 (117472266): DNA polymerase epsilon subunit 3 [K02326; EC 2.7.7.7]
ruvbl1 (117489474): ruvB-like 1 [K04499; EC 5.6.2.4]
uchl5 (117495900): ubiquitin carboxyl-terminal hydrolase isozyme L5 [K05610; EC 3.4.19.12]
117472993: actin beta/gamma 1 [K05692]
actb1 (117481558): LOW QUALITY PROTEIN: actin, cytoplasmic 1 [K05692]
117492174: actin, cytoplasmic 1 [K05692]
117492175: actin, cytoplasmic 1-like [K05692]
117472958: probable histone deacetylase 1-B [K06067; EC 3.5.1.98]
117482883: LOW QUALITY PROTEIN: probable histone deacetylase 1-B [K06067; EC 3.5.1.98]
trrap (117473636): transformation/transcription domain-associated protein isoform X1 [K08874]
yy1a (117485737): transcriptional repressor protein YY1a [K09201]
yy1b (117498423): transcriptional repressor protein YY1b isoform X1 [K09201]
117476967: histone-binding protein RBBP4 isoform X1 [K10752]
rbbp4 (117478156): LOW QUALITY PROTEIN: histone-binding protein RBBP4 [K10752]
117469541: histone H2A-beta, sperm-like [K11251]
117469564: histone H2A-like [K11251]
117469565: histone H2A-like [K11251]
117469566: histone H2A-like [K11251]
117469567: histone H2A-like [K11251]
117469568: histone H2A-like [K11251]
117469569: histone H2A-like [K11251]
117469570: histone H2A-like [K11251]
117470272: late histone H2A.2.2-like [K11251]
117470276: late histone H2A.2.2-like [K11251]
117470498: late histone H2A.2.2-like [K11251]
117472522: histone H2A.V [K11251]
117482648: histone H2A.Z [K11251]
117487414: late histone H2A.L3-like [K11251]
117487415: histone H2A-like [K11251]
117487416: late histone H2A.L3-like [K11251]
117487417: histone H2A-like [K11251]
117487418: histone H2A-like [K11251]
117487426: late histone H2A.2.2-like isoform X1 [K11251]
117488226: late histone H2A.L3-like [K11251]
117488237: late histone H2A.L3-like [K11251]
117488238: histone H2A-like [K11251]
117488239: histone H2A [K11251]
117488240: histone H2A [K11251]
117488241: late histone H2A.L3-like [K11251]
117488242: histone H2A-like [K11251]
117490230: histone H2AX [K11251]
117490443: core histone macro-H2A.1 isoform X1 [K11251]
117490752: histone H2A-beta, sperm-like [K11251]
117490753: histone H2A-like [K11251]
117492041: LOW QUALITY PROTEIN: core histone macro-H2A.2 [K11251]
117500390: histone H2A-like [K11251]
117500391: histone H2A-like [K11251]
117500392: histone H2A-like [K11251]
117500393: late histone H2A.L3-like [K11251]
117500394: late histone H2A.L3-like [K11251]
117490535: histone acetyltransferase KAT5 isoform X1 [K11304; EC 2.3.1.48]
ing3 (117497805): inhibitor of growth protein 3 isoform X1 [K11319]
ep400 (117472534): LOW QUALITY PROTEIN: E1A-binding protein p400 [K11320; EC 5.6.2.-]
117475279: bromodomain-containing protein 8 isoform X1 [K11321]
117490526: bromodomain-containing protein 8 isoform X1 [K11321]
117495971: enhancer of polycomb homolog 1-like isoform X1 [K11322]
117500347: enhancer of polycomb homolog 1-like isoform X1 [K11322]
dmap1 (117497758): DNA methyltransferase 1-associated protein 1 isoform X1 [K11324]
ruvbl2 (117470348): ruvB-like 2 [K11338; EC 5.6.2.3]
117471178: mortality factor 4-like protein 1 [K11339]
morf4l1 (117491198): mortality factor 4-like protein 1 [K11339]
actl6a (117495588): actin-like protein 6A [K11340]
yeats4 (117484876): YEATS domain-containing protein 4 [K11341]
mrgbp (117478558): MRG/MORF4L-binding protein [K11343]
meaf6 (117478343): chromatin modification-related protein MEAF6 [K11344]
mbd2 (117474456): methyl-CpG-binding domain protein 2 isoform X1 [K11590]
mbd3a (117488662): methyl-CpG-binding domain protein 3a [K11591]
mbd3b (117495632): methyl-CpG-binding domain protein 3b isoform X1 [K11591]
chd3 (117488069): LOW QUALITY PROTEIN: chromodomain-helicase-DNA-binding protein 3 [K11642; EC 5.6.2.-]
chd4a (117478020): chromodomain-helicase-DNA-binding protein 4a isoform X1 [K11643; EC 5.6.2.-]
chd4b (117494726): LOW QUALITY PROTEIN: chromodomain-helicase-DNA-binding protein 4 [K11643; EC 5.6.2.-]
smarca2 (117472481): probable global transcription activator SNF2L2 [K11647; EC 5.6.2.-]
smarca4a (117479969): SWI/SNF related, matrix associated, actin dependent regulator of chromatin, subfamily a, member 4a isoform X1 [K11647; EC 5.6.2.-]
117482341: transcription activator BRG1 isoform X1 [K11647; EC 5.6.2.-]
smarcb1a (117472368): SWI/SNF-related matrix-associated actin-dependent regulator of chromatin subfamily B member 1-A [K11648]
117484742: SWI/SNF-related matrix-associated actin-dependent regulator of chromatin subfamily B member 1-like [K11648]
smarcc1b (117477605): SWI/SNF complex subunit SMARCC1b [K11649]
smarcc2 (117489821): SWI/SNF complex subunit SMARCC2 isoform X1 [K11649]
117494779: LOW QUALITY PROTEIN: SWI/SNF complex subunit SMARCC1-like [K11649]
smarcd2 (117473846): SWI/SNF-related matrix-associated actin-dependent regulator of chromatin subfamily D member 2 [K11650]
smarcd1 (117489635): SWI/SNF-related matrix-associated actin-dependent regulator of chromatin subfamily D member 1 isoform X1 [K11650]
smarcd3b (117497470): LOW QUALITY PROTEIN: SWI/SNF-related matrix-associated actin-dependent regulator of chromatin subfamily D member 3b [K11650]
117469269: SWI/SNF-related matrix-associated actin-dependent regulator of chromatin subfamily E member 1-like isoform X1 [K11651]
117483295: SWI/SNF-related matrix-associated actin-dependent regulator of chromatin subfamily E member 1-like isoform X1 [K11651]
117474947: LOW QUALITY PROTEIN: AT-rich interactive domain-containing protein 1A-like [K11653]
arid1b (117477346): AT-rich interactive domain-containing protein 1B [K11653]
arid1aa (117480100): AT-rich interactive domain-containing protein 1A isoform X1 [K11653]
117482858: LOW QUALITY PROTEIN: AT-rich interactive domain-containing protein 1A-like [K11653]
smarca5 (117482024): SWI/SNF-related matrix-associated actin-dependent regulator of chromatin subfamily A member 5 [K11654; EC 5.6.2.-]
baz1a (117495024): bromodomain adjacent to zinc finger domain protein 1A [K11655]
chrac1 (117477874): chromatin accessibility complex protein 1 [K11656]
rsf1b.1 (117469902): remodeling and spacing factor 1 isoform X1 [K11657]
rsf1a (117484297): LOW QUALITY PROTEIN: remodeling and spacing factor 1 [K11657]
baz1b (117470304): LOW QUALITY PROTEIN: tyrosine-protein kinase BAZ1B [K11658]
mta3 (117473597): LOW QUALITY PROTEIN: metastasis-associated protein MTA3 [K11660]
mta2 (117482670): metastasis-associated protein MTA2 isoform X1 [K11660]
mta1 (117493905): metastasis-associated protein MTA1 [K11660]
srcap (117473627): helicase SRCAP isoform X1 [K11661; EC 5.6.2.-]
actr6 (117469703): actin-related protein 6 [K11662]
117496622: actin-related protein 6-like [K11662]
vps72a (117478367): vacuolar protein sorting 72 homolog a isoform X1 [K11664]
ino80 (117498415): LOW QUALITY PROTEIN: chromatin-remodeling ATPase INO80 [K11665; EC 5.6.2.-]
ino80b (117498117): INO80 complex subunit B isoform X1 [K11666]
117480042: INO80 complex subunit C-like [K11667]
ino80c (117480061): LOW QUALITY PROTEIN: INO80 complex subunit C [K11667]
ino80da (117481317): INO80 complex subunit D isoform X1 [K11668]
ino80e (117477302): INO80 complex subunit E [K11669]
tfpt (117480040): TCF3 fusion partner [K11670]
nfrkb (117490222): LOW QUALITY PROTEIN: nuclear factor related to kappa-B-binding protein [K11671]
actr5 (117493968): actin-related protein 5 [K11672]
actr8 (117494400): actin-related protein 8 [K11673]
mcrs1 (117489934): microspherule protein 1 [K11674]
brd7 (117496672): bromodomain-containing protein 7 [K11723]
117481904: nucleosome-remodeling factor subunit BPTF-like isoform X1 [K11728]
117489904: protein polybromo-1-like isoform X1 [K11757]
pbrm1l (117489942): polybromo 1, like isoform X1 [K11757]
arid2 (117484915): AT-rich interactive domain-containing protein 2 isoform X1 [K11765]
dpf2l (117488172): D4, zinc and double PHD fingers family 2, like isoform X1 [K13196]
dpf2 (117490426): zinc finger protein ubi-d4 isoform X1 [K13196]
baz2a (117479460): LOW QUALITY PROTEIN: bromodomain adjacent to zinc finger domain protein 2A [K15224]
117479402: calcium-responsive transactivator-like [K15623]
ss18 (117488450): protein SSXT isoform X1 [K15623]
brd9 (117480153): bromodomain-containing protein 9 isoform X1 [K22184]
phf10 (117471557): PHD finger protein 10 [K22197]
dpf1 (117470271): zinc finger protein neuro-d4 [K22198]
117485902: zinc finger protein DPF3-like [K22198]
dpf3 (117498502): zinc finger protein DPF3 isoform X1 [K22198]
gatad2b (117479215): transcriptional repressor p66-beta isoform X1 [K23194]
117488778: transcriptional repressor p66 alpha-like isoform X1 [K23194]
gatad2ab (117495623): GATA zinc finger domain containing 2Ab isoform X1 [K23194]
phf6 (117475124): PHD finger protein 6 [K23310]
bacc1 (117469476): chromatin complexes subunit BAP18 [K23406]
zgc:92664 (117497589): chromatin complexes subunit BAP18 isoform X1 [K23406]
bcl7bb (117470252): B-cell CLL/lymphoma 7 protein family member B-B [K25605]
bcl7a (117476481): B-cell CLL/lymphoma 7 protein family member A [K25605]
bicra (117468767): BRD4-interacting chromatin-remodeling complex-associated protein isoform X1 [K25612]
bicral (117473551): LOW QUALITY PROTEIN: BRD4-interacting chromatin-remodeling complex-associated protein-like [K25613]
117491454: cat eye syndrome critical region protein 2 homolog [K25830]
117471423: LOW QUALITY PROTEIN: bromodomain adjacent to zinc finger domain protein 2B-like [K26167]
117485761: bromodomain adjacent to zinc finger domain protein 2B isoform X1 [K26167]
117476781: cyclin-dependent kinase 2-associated protein 1 isoform X1 [K26454]
cdk2ap2 (117474552): LOW QUALITY PROTEIN: cyclin-dependent kinase 2-associated protein 2 [K26455]
